Organism: Medicago truncatula
Source: MapMan bin assignment (PLAZA 5.0)

Genes assigned to this bin (2):
- Medtr0002s0300
- Medtr3g035660

MapMan bin: Protein biosynthesis > organelle machinery > plastidial ribosome > small ribosomal subunit proteome > component psRPS7
Identifier: 17.7.2.2.7
Parent bin: Protein biosynthesis > organelle machinery > plastidial ribosome > small ribosomal subunit proteome
